Organism: Chara braunii
Source: MapMan bin assignment (PLAZA 5.0)

Genes assigned to this bin (1):
- CBR_g12759

MapMan bin: Protein modification > phosphorylation > TKL protein kinase superfamily > RLCK-VII receptor-like protein kinase families > receptor-like protein kinase (RLCK-VIIa)
Identifier: 18.4.1.37.1
Parent bin: Protein modification > phosphorylation > TKL protein kinase superfamily > RLCK-VII receptor-like protein kinase families
